Organism: Mesorhizobium helmanticense. Proteins placed by automatic annotation (unreviewed entries).

Sub-pathway: XMP from IMP
Step 1 of 1: IMP dehydrogenase (EC 1.1.1.205). Genes: guaB (C9427_00665, A0A2T4J2L1)
  IMP + NAD(+) + H2O = XMP + NADH + H(+) [RHEA:11708]

Pathway: XMP biosynthesis via de novo pathway (purine metabolism) in Mesorhizobium helmanticense.
